Coenzyme A biosynthesis in Algibacter marinivivus

Class: Cofactor biosynthesis. Proteins placed by automatic annotation (unreviewed entries).

Sub-pathway: CoA from (R)-pantothenate
Step 1 of 5: pantothenate kinase (EC 2.7.1.33). Genes: coaX (DIS18_13035, A0A2U2X268)
  (R)-pantothenate + ATP = (R)-4'-phosphopantothenate + ADP + H(+) [RHEA:16373]
Step 3 of 5: phosphopantothenoylcysteine decarboxylase (EC 4.1.1.36); phosphopantothenate--cysteine ligase (CTP) (EC 6.3.2.5). Genes: coaBC (DIS18_12615, A0A2U2X325)
  N-[(R)-4-phosphopantothenoyl]-L-cysteine + H(+) = (R)-4'-phosphopantetheine + CO2 [RHEA:16793]
  (R)-4'-phosphopantothenate + L-cysteine + CTP = N-[(R)-4-phosphopantothenoyl]-L-cysteine + CMP + diphosphate + H(+) [RHEA:19397]
Step 4 of 5: pantetheine-phosphate adenylyltransferase (EC 2.7.7.3). Genes: coaD (DIS18_13865, A0A2U2X1V9)
  (R)-4'-phosphopantetheine + ATP + H(+) = 3'-dephospho-CoA + diphosphate [RHEA:19801]
Step 5 of 5: dephospho-CoA kinase (EC 2.7.1.24). Genes: coaE (DIS18_12585, A0A2U2X2S8)
  3'-dephospho-CoA + ATP = ADP + CoA + H(+) [RHEA:18245]
